Pathway: Nitrogen metabolism - Natrinema longum
KEGG pathway hlo00910
Organism: Natrinema longum (Prokaryotes > Archaea > Methanobacteriota > Natrinema)
Projected from a reference pathway through KEGG orthologs, so not all of it need apply to this organism.
Class: Metabolism > Energy metabolism

The biological process of the nitrogen cycle is a complex interplay among different microorganisms catalyzing different reactions, where nitrogen is found in various oxidation states ranging from +5 in nitrate to -3 in ammonia. The core nitrogen cycle involves four reduction pathways and two oxidation pathways. Nitrogen fixation is the process of reducing atmospheric molecular nitrogen to ammonia, a biologically useful reduced form incorporated into amino acids and other vital compounds. The ability of fixing atmospheric nitrogen by the nitrogenase enzyme complex is present in restricted prokaryotes (diazotrophs). The other reduction pathways are assimilatory nitrate reduction and dissimilatory nitrate reduction both for conversion to ammonia, and denitrification. Denitrification is a respiration in which nitrate or nitrite is reduced as a terminal electron acceptor under low oxygen or anoxic conditions, producing gaseous nitrogen compounds (N2, NO and N2O) to the atmosphere. The two oxidation pathways are nitrification and anaerobic ammonium oxidation (anammox). Nitrification is the oxidation of ammonia (NH3) with oxygen into nitrite followed by the oxidation of nitrite into nitrate. The first step is performed by ammonia-oxidizing microorganisms (e.g., Nitrosomonas and Nitrosococcus) and the second step by nitrite-oxidizing microorganisms (e.g., Nitrobacter). Anammox is a biochemical process of oxidizing ammonium (NH4+) into dinitrogen gas (N2) using nitrite as an electron acceptor. It occurs in the anammoxosome, a membrane bound compartment inside the cytoplasm, of anammox bacteria (e.g., Planctomycetes).

## Assimilatory nitrate reduction, nitrate => ammonia (module M00531, complete in this genome)
1. Nitrate <=> Nitrite. Nitrite + Acceptor + H2O <=> Nitrate + Reduced acceptor (R00798, EC 1.7.99.-). Catalysed by assimilatory nitrate reductase catalytic subunit: J0X27_07715.
2. Nitrite => Ammonia. Ammonia + 2 H2O + 6 Oxidized ferredoxin <=> Nitrite + 6 Reduced ferredoxin + 6 H+ (R00790, EC 1.7.7.1). Catalysed by ferredoxin-nitrite reductase: J0X27_07710, J0X27_10350, J0X27_13725.

## Denitrification, nitrate => nitrogen (module M00529, partly present)
1. Nitrate <=> Nitrite. Reaction R00798 (J0X27_07715), as in step 1 of module M00531.
2. Nitrite => Nitric oxide. Nitric oxide + H2O + Ferricytochrome c <=> Nitrite + Ferrocytochrome c + H+ (R00783, EC 1.7.2.1). Catalysed by nitrite reductase (NO-forming): nirK (J0X27_00375), nirK (J0X27_13160); nitrite reductase (NO-forming) / hydroxylamine reductase: J0X27_15610. Alternatively: Nitric oxide + H2O + Oxidized azurin <=> Nitrite + Reduced azurin + H+ (R00785, EC 1.7.2.1). Catalysed by nitrite reductase (NO-forming): nirK; nitrite reductase (NO-forming) / hydroxylamine reductase: J0X27_15610.
3. Nitric oxide => Nitrous oxide. 2 Nitric oxide + 2 Ferrocytochrome c + 2 H+ <=> Nitrous oxide + 2 Ferricytochrome c + H2O (R00294, EC 1.7.2.5). Catalysed by nitric oxide reductase subunit B: J0X27_08740.
4. Nitrous oxide => Nitrogen. Nitrogen + 2 Ferricytochrome c + H2O <=> Nitrous oxide + 2 Ferrocytochrome c + 2 H+ (R02804, EC 1.7.2.4). Catalysed by nitrous-oxide reductase: J0X27_10520.

## Further reactions
  Ammonia => L-Glutamine. ATP + L-Glutamate + Ammonia <=> ADP + Orthophosphate + L-Glutamine (R00253, EC 6.3.1.2). Catalysed by glutamine synthetase: glnA (J0X27_06870), glnA (J0X27_13950).
  L-Glutamine => L-Glutamate. 2 L-Glutamate + 2 Oxidized ferredoxin <=> L-Glutamine + 2-Oxoglutarate + 2 Reduced ferredoxin + 2 H+ (R00021, EC 1.4.7.1). Catalysed by glutamate synthase (ferredoxin): gltB (J0X27_05560).
  L-Glutamate <=> Ammonia. L-Glutamate + NAD+ + H2O <=> 2-Oxoglutarate + Ammonia + NADH + H+ (R00243, EC 1.4.1.3). Catalysed by glutamate dehydrogenase (NAD(P)+): J0X27_13505, J0X27_16940.
  L-Glutamate <=> Ammonia. L-Glutamate + NADP+ + H2O <=> 2-Oxoglutarate + Ammonia + NADPH + H+ (R00248, EC 1.4.1.3). Catalysed by glutamate dehydrogenase (NAD(P)+): J0X27_13505, J0X27_16940.
  CO2 => HCO3-. HCO3- + H+ <=> CO2 + H2O (R10092, EC 4.2.1.1). Catalysed by carbonic anhydrase: J0X27_12025, J0X27_16260.
  Hydroxylamine => Ammonia. Ammonia + NAD+ + H2O <=> Hydroxylamine + NADH + H+ (R00143, EC 1.7.99.1). Catalysed by nitrite reductase (NO-forming) / hydroxylamine reductase: J0X27_15610.

## Other genes on the map
  J0X27_09995: MFS transporter [K02575]

## Modules complete in this genome
  Assimilatory nitrate reduction, nitrate => ammonia (M00531)
